# Medtr3g098560 targets

Organism: Medicago truncatula
Source: PlantRegMap
Method: promoter scan with the factor's binding motif, no further support

Genes with the motif in their promoter (246):
Medtr0003s0490, Medtr0007s0220, Medtr0030s0290, Medtr0374s0040, Medtr0723s0010, Medtr0803s0010, Medtr0968s0030, Medtr0998s0010, Medtr1094s0010, Medtr1253s0010, Medtr1286s0010, Medtr1399s0010, Medtr1462s0010, Medtr1928s0010, Medtr1g007590, Medtr1g013350, Medtr1g014650, Medtr1g016300, Medtr1g017080, Medtr1g019460, Medtr1g025780, Medtr1g029220, Medtr1g029720, Medtr1g033280, Medtr1g038900,
Medtr1g043030, Medtr1g048260, Medtr1g048340, Medtr1g060880, Medtr1g069195, Medtr1g070190, Medtr1g076210, Medtr1g079390, Medtr1g081840, Medtr1g089910, Medtr1g093280, Medtr1g098390, Medtr1g099030, Medtr1g102840, Medtr1g103240, Medtr1g103250, Medtr1g112030, Medtr1g114170, Medtr1g492590, Medtr2002s0010, Medtr2g010020, Medtr2g010105, Medtr2g014180, Medtr2g020335, Medtr2g027300,
Medtr2g031670, Medtr2g032880, Medtr2g040580, Medtr2g040840, Medtr2g041360, Medtr2g043230, Medtr2g043360, Medtr2g046940, Medtr2g063930, Medtr2g079960, Medtr2g090940, Medtr2g091225, Medtr2g093050, Medtr2g094740, Medtr2g094850, Medtr2g102180, Medtr2g105100, Medtr2g435540, Medtr2g450700, Medtr3g009980, Medtr3g013750, Medtr3g025350, Medtr3g032960, Medtr3g036280, Medtr3g040260,
Medtr3g050670, Medtr3g053390, Medtr3g053410, Medtr3g055920, Medtr3g056310, Medtr3g070170, Medtr3g077220, Medtr3g078430, Medtr3g080260, Medtr3g093650, Medtr3g093870, Medtr3g107700, Medtr3g109380, Medtr3g110048, Medtr3g114090, Medtr3g115080, Medtr3g117860, Medtr3g452790, Medtr3g464510, Medtr3g467550, Medtr3g491840, Medtr4g006380, Medtr4g006390, Medtr4g010510, Medtr4g014130,
Medtr4g014610, Medtr4g015130, Medtr4g017180, Medtr4g017250, Medtr4g032560, Medtr4g032580, Medtr4g056340, Medtr4g059780, Medtr4g063500, Medtr4g068270, Medtr4g088160, Medtr4g093560, Medtr4g093845, Medtr4g094332, Medtr4g094428, Medtr4g095740, Medtr4g096810, Medtr4g101190, Medtr4g102840, Medtr4g104580, Medtr4g121570, Medtr4g122840, Medtr4g124530, Medtr4g125570, Medtr4g125600,
Medtr4g127790, Medtr4g130190, Medtr4g133000, Medtr5g004630, Medtr5g006050, Medtr5g006070, Medtr5g006800, Medtr5g006815, Medtr5g006840, Medtr5g010465, Medtr5g010910, Medtr5g013300, Medtr5g016450, Medtr5g020745, Medtr5g021810, Medtr5g023680, Medtr5g023960, Medtr5g026150, Medtr5g037140, Medtr5g056650, Medtr5g056670, Medtr5g060460, Medtr5g062800, Medtr5g065960, Medtr5g066810,
Medtr5g069670, Medtr5g075980, Medtr5g077170, Medtr5g077430, Medtr5g079330, Medtr5g080800, Medtr5g090845, Medtr5g097510, Medtr5g098460, Medtr5g464420, Medtr6g006270, Medtr6g013780, Medtr6g016545, Medtr6g033665, Medtr6g036620, Medtr6g045237, Medtr6g047640, Medtr6g060075, Medtr6g086530, Medtr6g093190, Medtr6g462630, Medtr6g465020, Medtr6g472220, Medtr6g472270, Medtr7g006340,
Medtr7g006350, Medtr7g007400, Medtr7g009710, Medtr7g013590, Medtr7g021950, Medtr7g021960, Medtr7g021990, Medtr7g022000, Medtr7g022360, Medtr7g023070, Medtr7g023600, Medtr7g033410, Medtr7g037240, Medtr7g047630, Medtr7g047640, Medtr7g050860, Medtr7g056290, Medtr7g063350, Medtr7g078430, Medtr7g078930, Medtr7g080620, Medtr7g080730, Medtr7g084360, Medtr7g088850, Medtr7g094300,
Medtr7g095890, Medtr7g105450, Medtr7g105550, Medtr7g107710, Medtr7g115460, Medtr7g405940, Medtr7g450880, Medtr7g451260, Medtr7g451810, Medtr7g498290, Medtr8g007065, Medtr8g007365, Medtr8g011180, Medtr8g012200, Medtr8g014075, Medtr8g015040, Medtr8g017040, Medtr8g023140, Medtr8g028685, Medtr8g030733, Medtr8g039190, Medtr8g039950, Medtr8g054310, Medtr8g062140, Medtr8g064120,
Medtr8g069590, Medtr8g072033, Medtr8g076860, Medtr8g077850, Medtr8g078770, Medtr8g079498, Medtr8g083090, Medtr8g086080, Medtr8g088740, Medtr8g091510, Medtr8g092630, Medtr8g099045, Medtr8g099305, Medtr8g101990, Medtr8g102050, Medtr8g102150, Medtr8g465150, Medtr8g466670, Medtr8g466950, Medtr8g467230, Medtr8g479440
